# Steroid biosynthesis - Mycolicibacterium smegmatis MC2 155
KEGG pathway msm00100
Organism: Mycolicibacterium smegmatis MC2 155 (Prokaryotes > Bacteria > Actinomycetota > Mycolicibacterium)
Genes are placed on KEGG's reference pathway by orthology. The organism may not use every step.
Class: Metabolism > Lipid metabolism

Genes
MSMEG_5863
